Protein modification > phosphorylation > TKL protein kinase superfamily > receptor-like protein kinase (RLCK-XI)
Vanilla planifolia, MapMan bin assignment (PLAZA 5.0)

Identifier: 18.4.1.41
Parent bin: Protein modification > phosphorylation > TKL protein kinase superfamily

Genes assigned to this bin (3):
- HPP92_001550
- HPP92_003734
- HPP92_003760
